Organism: Rahnella sikkimica. Proteins placed by automatic annotation (unreviewed entries).

Member: anhydro-N-acetylmuramic acid kinase (EC 2.7.1.170). Genes: anmK (BV494_08645, A0A2L1UWT0)
  1,6-anhydro-N-acetyl-beta-muramate + ATP + H2O = N-acetyl-D-muramate 6-phosphate + ADP + H(+) [RHEA:24952]
Member: N-acetylmuramic acid 6-phosphate etherase (EC 4.2.1.126). Genes: murQ (BV494_12195, A0A2L1URT8)
  N-acetyl-D-muramate 6-phosphate + H2O = N-acetyl-D-glucosamine 6-phosphate + (R)-lactate [RHEA:26410]
Member: UDP-N-acetylmuramate L-alanyl-gamma-D-glutamyl-meso-2,6-diaminoheptanedioate ligase (EC 6.3.2.45). Genes: mpl (BV494_14445, A0A2L1USX9)
  UDP-N-acetyl-alpha-D-muramate + L-alanyl-gamma-D-glutamyl-meso-2,6-diaminopimelate + ATP = UDP-N-acetyl-alpha-D-muramoyl-L-alanyl-gamma-D-glutamyl-meso-2,6-diaminopimelate + ADP + phosphate + H(+) [RHEA:29563]
Other members. Genes: nagZ (BV494_09655, A0A2L1UQH4)

Pathway: peptidoglycan recycling (cell wall biogenesis) in Rahnella sikkimica.
